Oxidative phosphorylation in Saccharomyces cerevisiae S288C (part 17 of 21)
Subsystem of PanModelwithfullOG (Yeast-Species-GEMs, pan), a genome-scale metabolic model of Saccharomyces cerevisiae S288C. It holds 15 reactions and 165 genes.

(continued) (yHMPu5000035243_Zygoascus_meyerae@Seq_2979 and Spathaspora_girioi@Seq_4891 and COX3 and COX9 and COX23 and COX20 and COX18 and YCR087C-A and yHMPu5000034631_Martiniozyma_abiesophila@Seq_9324 and COX19) or (yHMPu5000035243_Zygoascus_meyerae@Seq_2979 and Spathaspora_girioi@Seq_4891 and COX3 and COX9 and yHAB134_Kazachstania_turicensis@Seq_5330 and COX4 and COX13 and COX6 and COX5A and RIC1 and COX8 and COX7) or (yHMPu5000035243_Zygoascus_meyerae@Seq_2979 and Spathaspora_girioi@Seq_4891 and COX3 and COX9 and yHAB134_Kazachstania_turicensis@Seq_5330 and COX4 and COX13 and yHMPu5000034614_Saturnispora_silvae@Seq_1649 and COX5A and RIC1 and COX8 and COX7) or (yHMPu5000035243_Zygoascus_meyerae@Seq_2979 and Spathaspora_girioi@Seq_4891 and COX3 and COX9 and yHAB134_Kazachstania_turicensis@Seq_5330 and COX4 and COX13 and yHMPu5000034631_Martiniozyma_abiesophila@Seq_6996 and COX5A and RIC1 and COX8 and COX7) or (yHMPu5000035243_Zygoascus_meyerae@Seq_2979 and Spathaspora_girioi@Seq_5060 and COX3 and COX9 and CYC7 and COX4 and COX13 and COX6 and COX5A and RIC1 and COX8 and COX7) or (yHMPu5000035243_Zygoascus_meyerae@Seq_2979 and Spathaspora_girioi@Seq_5060 and COX3 and COX9 and CYC7 and COX4 and COX13 and yHMPu5000034614_Saturnispora_silvae@Seq_1649 and COX5A and RIC1 and COX8 and COX7) or (yHMPu5000035243_Zygoascus_meyerae@Seq_2979 and Spathaspora_girioi@Seq_5060 and COX3 and COX9 and CYC7 and COX4 and COX13 and yHMPu5000034631_Martiniozyma_abiesophila@Seq_6996 and COX5A and RIC1 and COX8 and COX7) or (yHMPu5000035243_Zygoascus_meyerae@Seq_2979 and Spathaspora_girioi@Seq_5060 and COX3 and COX9 and COX23 and COX20 and COX18 and YCR087C-A and COX11 and COX19) or (yHMPu5000035243_Zygoascus_meyerae@Seq_2979 and Spathaspora_girioi@Seq_5060 and COX3 and COX9 and COX23 and COX20 and COX18 and YCR087C-A and yHMPu5000034631_Martiniozyma_abiesophila@Seq_9324 and COX19) or (yHMPu5000035243_Zygoascus_meyerae@Seq_2979 and Spathaspora_girioi@Seq_5060 and COX3 and COX9 and yHAB134_Kazachstania_turicensis@Seq_5330 and COX4 and COX13 and COX6 and COX5A and RIC1 and COX8 and COX7) or (yHMPu5000035243_Zygoascus_meyerae@Seq_2979 and Spathaspora_girioi@Seq_5060 and COX3 and COX9 and yHAB134_Kazachstania_turicensis@Seq_5330 and COX4 and COX13 and yHMPu5000034614_Saturnispora_silvae@Seq_1649 and COX5A and RIC1 and COX8 and COX7) or (yHMPu5000035243_Zygoascus_meyerae@Seq_2979 and Spathaspora_girioi@Seq_5060 and COX3 and COX9 and yHAB134_Kazachstania_turicensis@Seq_5330 and COX4 and COX13 and yHMPu5000034631_Martiniozyma_abiesophila@Seq_6996 and COX5A and RIC1 and COX8 and COX7) or (yHMPu5000035243_Zygoascus_meyerae@Seq_2979 and yHMPu5000034635_Nadsonia_fulvescens@Seq_4348 and COX3 and COX9 and CYC7 and COX4 and COX13 and COX6 and COX5A and RIC1 and COX8 and COX7) or (yHMPu5000035243_Zygoascus_meyerae@Seq_2979 and yHMPu5000034635_Nadsonia_fulvescens@Seq_4348 and COX3 and COX9 and CYC7 and COX4 and COX13 and yHMPu5000034614_Saturnispora_silvae@Seq_1649 and COX5A and RIC1 and COX8 and COX7) or (yHMPu5000035243_Zygoascus_meyerae@Seq_2979 and yHMPu5000034635_Nadsonia_fulvescens@Seq_4348 and COX3 and COX9 and CYC7 and COX4 and COX13 and yHMPu5000034631_Martiniozyma_abiesophila@Seq_6996 and COX5A and RIC1 and COX8 and COX7) or (yHMPu5000035243_Zygoascus_meyerae@Seq_2979 and yHMPu5000034635_Nadsonia_fulvescens@Seq_4348 and COX3 and COX9 and COX23 and COX20 and COX18 and YCR087C-A and COX11 and COX19) or (yHMPu5000035243_Zygoascus_meyerae@Seq_2979 and yHMPu5000034635_Nadsonia_fulvescens@Seq_4348 and COX3 and COX9 and COX23 and COX20 and COX18 and YCR087C-A and yHMPu5000034631_Martiniozyma_abiesophila@Seq_9324 and COX19) or (yHMPu5000035243_Zygoascus_meyerae@Seq_2979 and yHMPu5000034635_Nadsonia_fulvescens@Seq_4348 and COX3 and COX9 and yHAB134_Kazachstania_turicensis@Seq_5330 and COX4 and COX13 and COX6 and COX5A and RIC1 and COX8 and COX7) or (yHMPu5000035243_Zygoascus_meyerae@Seq_2979 and yHMPu5000034635_Nadsonia_fulvescens@Seq_4348 and COX3 and COX9 and yHAB134_Kazachstania_turicensis@Seq_5330 and COX4 and COX13 and yHMPu5000034614_Saturnispora_silvae@Seq_1649 and COX5A and RIC1 and COX8 and COX7) or (yHMPu5000035243_Zygoascus_meyerae@Seq_2979 and yHMPu5000034635_Nadsonia_fulvescens@Seq_4348 and COX3 and COX9 and yHAB134_Kazachstania_turicensis@Seq_5330 and COX4 and COX13 and yHMPu5000034631_Martiniozyma_abiesophila@Seq_6996 and COX5A and RIC1 and COX8 and COX7) or (yHMPu5000035243_Zygoascus_meyerae@Seq_2979 and yHMPu5000034635_Nadsonia_fulvescens@Seq_5468 and COX3 and COX9 and CYC7 and COX4 and COX13 and COX6 and COX5A and RIC1 and COX8 and COX7) or (yHMPu5000035243_Zygoascus_meyerae@Seq_2979 and yHMPu5000034635_Nadsonia_fulvescens@Seq_5468 and COX3 and COX9 and CYC7 and COX4 and COX13 and yHMPu5000034614_Saturnispora_silvae@Seq_1649 and COX5A and RIC1 and COX8 and COX7) or (yHMPu5000035243_Zygoascus_meyerae@Seq_2979 and yHMPu5000034635_Nadsonia_fulvescens@Seq_5468 and COX3 and COX9 and CYC7 and COX4 and COX13 and yHMPu5000034631_Martiniozyma_abiesophila@Seq_6996 and COX5A and RIC1 and COX8 and COX7) or (yHMPu5000035243_Zygoascus_meyerae@Seq_2979 and yHMPu5000034635_Nadsonia_fulvescens@Seq_5468 and COX3 and COX9 and COX23 and COX20 and COX18 and YCR087C-A and COX11 and COX19) or (yHMPu5000035243_Zygoascus_meyerae@Seq_2979 and yHMPu5000034635_Nadsonia_fulvescens@Seq_5468 and COX3 and COX9 and COX23 and COX20 and COX18 and YCR087C-A and yHMPu5000034631_Martiniozyma_abiesophila@Seq_9324 and COX19) or (yHMPu5000035243_Zygoascus_meyerae@Seq_2979 and yHMPu5000034635_Nadsonia_fulvescens@Seq_5468 and COX3 and COX9 and yHAB134_Kazachstania_turicensis@Seq_5330 and COX4 and COX13 and COX6 and COX5A and RIC1 and COX8 and COX7) or (yHMPu5000035243_Zygoascus_meyerae@Seq_2979 and yHMPu5000034635_Nadsonia_fulvescens@Seq_5468 and COX3 and COX9 and yHAB134_Kazachstania_turicensis@Seq_5330 and COX4 and COX13 and yHMPu5000034614_Saturnispora_silvae@Seq_1649 and COX5A and RIC1 and COX8 and COX7) or (yHMPu5000035243_Zygoascus_meyerae@Seq_2979 and yHMPu5000034635_Nadsonia_fulvescens@Seq_5468 and COX3 and COX9 and yHAB134_Kazachstania_turicensis@Seq_5330 and COX4 and COX13 and yHMPu5000034631_Martiniozyma_abiesophila@Seq_6996 and COX5A and RIC1 and COX8 and COX7) or (yHMPu5000035243_Zygoascus_meyerae@Seq_2979 and yHMPu5000034635_Nadsonia_fulvescens@Seq_840 and COX3 and COX9 and CYC7 and COX4 and COX13 and COX6 and COX5A and RIC1 and COX8 and COX7) or (yHMPu5000035243_Zygoascus_meyerae@Seq_2979 and yHMPu5000034635_Nadsonia_fulvescens@Seq_840 and COX3 and COX9 and CYC7 and COX4 and COX13 and yHMPu5000034614_Saturnispora_silvae@Seq_1649 and COX5A and RIC1 and COX8 and COX7) or (yHMPu5000035243_Zygoascus_meyerae@Seq_2979 and yHMPu5000034635_Nadsonia_fulvescens@Seq_840 and COX3 and COX9 and CYC7 and COX4 and COX13 and yHMPu5000034631_Martiniozyma_abiesophila@Seq_6996 and COX5A and RIC1 and COX8 and COX7) or (yHMPu5000035243_Zygoascus_meyerae@Seq_2979 and yHMPu5000034635_Nadsonia_fulvescens@Seq_840 and COX3 and COX9 and COX23 and COX20 and COX18 and YCR087C-A and COX11 and COX19) or (yHMPu5000035243_Zygoascus_meyerae@Seq_2979 and yHMPu5000034635_Nadsonia_fulvescens@Seq_840 and COX3 and COX9 and COX23 and COX20 and COX18 and YCR087C-A and yHMPu5000034631_Martiniozyma_abiesophila@Seq_9324 and COX19) or (yHMPu5000035243_Zygoascus_meyerae@Seq_2979 and yHMPu5000034635_Nadsonia_fulvescens@Seq_840 and COX3 and COX9 and yHAB134_Kazachstania_turicensis@Seq_5330 and COX4 and COX13 and COX6 and COX5A and RIC1 and COX8 and COX7) or (yHMPu5000035243_Zygoascus_meyerae@Seq_2979 and yHMPu5000034635_Nadsonia_fulvescens@Seq_840 and COX3 and COX9 and yHAB134_Kazachstania_turicensis@Seq_5330 and COX4 and COX13 and yHMPu5000034614_Saturnispora_silvae@Seq_1649 and COX5A and RIC1 and COX8 and COX7) or (yHMPu5000035243_Zygoascus_meyerae@Seq_2979 and yHMPu5000034635_Nadsonia_fulvescens@Seq_840 and COX3 and COX9 and yHAB134_Kazachstania_turicensis@Seq_5330 and COX4 and COX13 and yHMPu5000034631_Martiniozyma_abiesophila@Seq_6996 and COX5A and RIC1 and COX8 and COX7) or (yHMPu5000035243_Zygoascus_meyerae@Seq_2979 and yHMPu5000034946_Ambrosiozyma_oregonensis@Seq_515 and COX3 and COX9 and CYC7 and COX4 and COX13 and COX6 and COX5A and RIC1 and COX8 and COX7) or (yHMPu5000035243_Zygoascus_meyerae@Seq_2979 and yHMPu5000034946_Ambrosiozyma_oregonensis@Seq_515 and COX3 and COX9 and CYC7 and COX4 and COX13 and yHMPu5000034614_Saturnispora_silvae@Seq_1649 and COX5A and RIC1 and COX8 and COX7) or (yHMPu5000035243_Zygoascus_meyerae@Seq_2979 and yHMPu5000034946_Ambrosiozyma_oregonensis@Seq_515 and COX3 and COX9 and CYC7 and COX4 and COX13 and yHMPu5000034631_Martiniozyma_abiesophila@Seq_6996 and COX5A and RIC1 and COX8 and COX7) or (yHMPu5000035243_Zygoascus_meyerae@Seq_2979 and yHMPu5000034946_Ambrosiozyma_oregonensis@Seq_515 and COX3 and COX9 and COX23 and COX20 and COX18 and YCR087C-A and COX11 and COX19) or (yHMPu5000035243_Zygoascus_meyerae@Seq_2979 and yHMPu5000034946_Ambrosiozyma_oregonensis@Seq_515 and COX3 and COX9 and COX23 and COX20 and COX18 and YCR087C-A and yHMPu5000034631_Martiniozyma_abiesophila@Seq_9324 and COX19) or (yHMPu5000035243_Zygoascus_meyerae@Seq_2979 and yHMPu5000034946_Ambrosiozyma_oregonensis@Seq_515 and COX3 and COX9 and yHAB134_Kazachstania_turicensis@Seq_5330 and COX4 and COX13 and COX6 and COX5A and RIC1 and COX8 and COX7) or (yHMPu5000035243_Zygoascus_meyerae@Seq_2979 and yHMPu5000034946_Ambrosiozyma_oregonensis@Seq_515 and COX3 and COX9 and yHAB134_Kazachstania_turicensis@Seq_5330 and COX4 and COX13 and yHMPu5000034614_Saturnispora_silvae@Seq_1649 and COX5A and RIC1 and COX8 and COX7) or (yHMPu5000035243_Zygoascus_meyerae@Seq_2979 and yHMPu5000034946_Ambrosiozyma_oregonensis@Seq_515 and COX3 and COX9 and yHAB134_Kazachstania_turicensis@Seq_5330 and COX4 and COX13 and yHMPu5000034631_Martiniozyma_abiesophila@Seq_6996 and COX5A and RIC1 and COX8 and COX7) or (yHMPu5000035243_Zygoascus_meyerae@Seq_2979 and yHMPu5000034947_Ambrosiozyma_philentoma@Seq_6097 and COX3 and COX9 and CYC7 and COX4 and COX13 and COX6 and COX5A and RIC1 and COX8 and COX7) or (yHMPu5000035243_Zygoascus_meyerae@Seq_2979 and yHMPu5000034947_Ambrosiozyma_philentoma@Seq_6097 and COX3 and COX9 and CYC7 and COX4 and COX13 and yHMPu5000034614_Saturnispora_silvae@Seq_1649 and COX5A and RIC1 and COX8 and COX7) or (yHMPu5000035243_Zygoascus_meyerae@Seq_2979 and yHMPu5000034947_Ambrosiozyma_philentoma@Seq_6097 and COX3 and COX9 and CYC7 and COX4 and COX13 and yHMPu5000034631_Martiniozyma_abiesophila@Seq_6996 and COX5A and RIC1 and COX8 and COX7) or (yHMPu5000035243_Zygoascus_meyerae@Seq_2979 and yHMPu5000034947_Ambrosiozyma_philentoma@Seq_6097 and COX3 and COX9 and COX23 and COX20 and COX18 and YCR087C-A and COX11 and COX19) or (yHMPu5000035243_Zygoascus_meyerae@Seq_2979 and yHMPu5000034947_Ambrosiozyma_philentoma@Seq_6097 and COX3 and COX9 and COX23 and COX20 and COX18 and YCR087C-A and yHMPu5000034631_Martiniozyma_abiesophila@Seq_9324 and COX19) or (yHMPu5000035243_Zygoascus_meyerae@Seq_2979 and yHMPu5000034947_Ambrosiozyma_philentoma@Seq_6097 and COX3 and COX9 and yHAB134_Kazachstania_turicensis@Seq_5330 and COX4 and COX13 and COX6 and COX5A and RIC1 and COX8 and COX7) or (yHMPu5000035243_Zygoascus_meyerae@Seq_2979 and yHMPu5000034947_Ambrosiozyma_philentoma@Seq_6097 and COX3 and COX9 and yHAB134_Kazachstania_turicensis@Seq_5330 and COX4 and COX13 and yHMPu5000034614_Saturnispora_silvae@Seq_1649 and COX5A and RIC1 and COX8 and COX7) or (yHMPu5000035243_Zygoascus_meyerae@Seq_2979 and yHMPu5000034947_Ambrosiozyma_philentoma@Seq_6097 and COX3 and COX9 and yHAB134_Kazachstania_turicensis@Seq_5330 and COX4 and COX13 and yHMPu5000034631_Martiniozyma_abiesophila@Seq_6996 and COX5A and RIC1 and COX8 and COX7) or (yHMPu5000035243_Zygoascus_meyerae@Seq_2979 and yHMPu5000035268_Wickerhamomyces_hampshirensis@Seq_433 and COX3 and COX9 and CYC7 and COX4 and COX13 and COX6 and COX5A and RIC1 and COX8 and COX7) or (yHMPu5000035243_Zygoascus_meyerae@Seq_2979 and yHMPu5000035268_Wickerhamomyces_hampshirensis@Seq_433 and COX3 and COX9 and CYC7 and COX4 and COX13 and yHMPu5000034614_Saturnispora_silvae@Seq_1649 and COX5A and RIC1 and COX8 and COX7) or (yHMPu5000035243_Zygoascus_meyerae@Seq_2979 and yHMPu5000035268_Wickerhamomyces_hampshirensis@Seq_433 and COX3 and COX9 and CYC7 and COX4 and COX13 and yHMPu5000034631_Martiniozyma_abiesophila@Seq_6996 and COX5A and RIC1 and COX8 and COX7) or (yHMPu5000035243_Zygoascus_meyerae@Seq_2979 and yHMPu5000035268_Wickerhamomyces_hampshirensis@Seq_433 and COX3 and COX9 and COX23 and COX20 and COX18 and YCR087C-A and COX11 and COX19) or (yHMPu5000035243_Zygoascus_meyerae@Seq_2979 and yHMPu5000035268_Wickerhamomyces_hampshirensis@Seq_433 and COX3 and COX9 and COX23 and COX20 and COX18 and YCR087C-A and yHMPu5000034631_Martiniozyma_abiesophila@Seq_9324 and COX19) or (yHMPu5000035243_Zygoascus_meyerae@Seq_2979 and yHMPu5000035268_Wickerhamomyces_hampshirensis@Seq_433 and COX3 and COX9 and yHAB134_Kazachstania_turicensis@Seq_5330 and COX4 and COX13 and COX6 and COX5A and RIC1 and COX8 and COX7) or (yHMPu5000035243_Zygoascus_meyerae@Seq_2979 and yHMPu5000035268_Wickerhamomyces_hampshirensis@Seq_433 and COX3 and COX9 and yHAB134_Kazachstania_turicensis@Seq_5330 and COX4 and COX13 and yHMPu5000034614_Saturnispora_silvae@Seq_1649 and COX5A and RIC1 and COX8 and COX7) or (yHMPu5000035243_Zygoascus_meyerae@Seq_2979 and yHMPu5000035268_Wickerhamomyces_hampshirensis@Seq_433 and COX3 and COX9 and yHAB134_Kazachstania_turicensis@Seq_5330 and COX4 and COX13 and yHMPu5000034631_Martiniozyma_abiesophila@Seq_6996 and COX5A and RIC1 and COX8 and COX7) or (yHMPu5000035243_Zygoascus_meyerae@Seq_2979 and yHMPu5000041678_Debaryomyces_prosopidis@Seq_2261 and COX3 and COX9 and CYC7 and COX4 and COX13 and COX6 and COX5A and RIC1 and COX8 and COX7) or (yHMPu5000035243_Zygoascus_meyerae@Seq_2979 and yHMPu5000041678_Debaryomyces_prosopidis@Seq_2261 and COX3 and COX9 and CYC7 and COX4 and COX13 and yHMPu5000034614_Saturnispora_silvae@Seq_1649 and COX5A and RIC1 and COX8 and COX7) or (yHMPu5000035243_Zygoascus_meyerae@Seq_2979 and yHMPu5000041678_Debaryomyces_prosopidis@Seq_2261 and COX3 and COX9 and CYC7 and COX4 and COX13 and yHMPu5000034631_Martiniozyma_abiesophila@Seq_6996 and COX5A and RIC1 and COX8 and COX7) or (yHMPu5000035243_Zygoascus_meyerae@Seq_2979 and yHMPu5000041678_Debaryomyces_prosopidis@Seq_2261 and COX3 and COX9 and COX23 and COX20 and COX18 and YCR087C-A and COX11 and COX19) or (yHMPu5000035243_Zygoascus_meyerae@Seq_2979 and yHMPu5000041678_Debaryomyces_prosopidis@Seq_2261 and COX3 and COX9 and COX23 and COX20 and COX18 and YCR087C-A and yHMPu5000034631_Martiniozyma_abiesophila@Seq_9324 and COX19) or (yHMPu5000035243_Zygoascus_meyerae@Seq_2979 and yHMPu5000041678_Debaryomyces_prosopidis@Seq_2261 and COX3 and COX9 and yHAB134_Kazachstania_turicensis@Seq_5330 and COX4 and COX13 and COX6 and COX5A and RIC1 and COX8 and COX7) or (yHMPu5000035243_Zygoascus_meyerae@Seq_2979 and yHMPu5000041678_Debaryomyces_prosopidis@Seq_2261 and COX3 and COX9 and yHAB134_Kazachstania_turicensis@Seq_5330 and COX4 and COX13 and yHMPu5000034614_Saturnispora_silvae@Seq_1649 and COX5A and RIC1 and COX8 and COX7) or (yHMPu5000035243_Zygoascus_meyerae@Seq_2979 and yHMPu5000041678_Debaryomyces_prosopidis@Seq_2261 and COX3 and COX9 and yHAB134_Kazachstania_turicensis@Seq_5330 and COX4 and COX13 and yHMPu5000034631_Martiniozyma_abiesophila@Seq_6996 and COX5A and RIC1 and COX8 and COX7) or (yHMPu5000035286_Candida_azyma@Seq_3213 and COX2 and COX3 and COX9 and CYC7 and COX4 and COX13 and COX6 and COX5A and RIC1 and COX8 and COX7) or (yHMPu5000035286_Candida_azyma@Seq_3213 and COX2 and COX3 and COX9 and CYC7 and COX4 and COX13 and yHMPu5000034614_Saturnispora_silvae@Seq_1649 and COX5A and RIC1 and COX8 and COX7) or (yHMPu5000035286_Candida_azyma@Seq_3213 and COX2 and COX3 and COX9 and CYC7 and COX4 and COX13 and yHMPu5000034631_Martiniozyma_abiesophila@Seq_6996 and COX5A and RIC1 and COX8 and COX7) or (yHMPu5000035286_Candida_azyma@Seq_3213 and COX2 and COX3 and COX9 and COX23 and COX20 and COX18 and YCR087C-A and COX11 and COX19) or (yHMPu5000035286_Candida_azyma@Seq_3213 and COX2 and COX3 and COX9 and COX23 and COX20 and COX18 and YCR087C-A and yHMPu5000034631_Martiniozyma_abiesophila@Seq_9324 and COX19) or (yHMPu5000035286_Candida_azyma@Seq_3213 and COX2 and COX3 and COX9 and yHAB134_Kazachstania_turicensis@Seq_5330 and COX4 and COX13 and COX6 and COX5A and RIC1 and COX8 and COX7) or (yHMPu5000035286_Candida_azyma@Seq_3213 and COX2 and COX3 and COX9 and yHAB134_Kazachstania_turicensis@Seq_5330 and COX4 and COX13 and yHMPu5000034614_Saturnispora_silvae@Seq_1649 and COX5A and RIC1 and COX8 and COX7) or (yHMPu5000035286_Candida_azyma@Seq_3213 and COX2 and COX3 and COX9 and yHAB134_Kazachstania_turicensis@Seq_5330 and COX4 and COX13 and yHMPu5000034631_Martiniozyma_abiesophila@Seq_6996 and COX5A and RIC1 and COX8 and COX7) or (yHMPu5000035286_Candida_azyma@Seq_3213 and Spathaspora_girioi@Seq_4891 and COX3 and COX9 and CYC7 and COX4 and COX13 and COX6 and COX5A and RIC1 and COX8 and COX7) or (yHMPu5000035286_Candida_azyma@Seq_3213 and Spathaspora_girioi@Seq_4891 and COX3 and COX9 and CYC7 and COX4 and COX13 and yHMPu5000034614_Saturnispora_silvae@Seq_1649 and COX5A and RIC1 and COX8 and COX7) or (yHMPu5000035286_Candida_azyma@Seq_3213 and Spathaspora_girioi@Seq_4891 and COX3 and COX9 and CYC7 and COX4 and COX13 and yHMPu5000034631_Martiniozyma_abiesophila@Seq_6996 and COX5A and RIC1 and COX8 and COX7) or (yHMPu5000035286_Candida_azyma@Seq_3213 and Spathaspora_girioi@Seq_4891 and COX3 and COX9 and COX23 and COX20 and COX18 and YCR087C-A and COX11 and COX19) or (yHMPu5000035286_Candida_azyma@Seq_3213 and Spathaspora_girioi@Seq_4891 and COX3 and COX9 and COX23 and COX20 and COX18 and YCR087C-A and yHMPu5000034631_Martiniozyma_abiesophila@Seq_9324 and COX19) or (yHMPu5000035286_Candida_azyma@Seq_3213 and Spathaspora_girioi@Seq_4891 and COX3 and COX9 and yHAB134_Kazachstania_turicensis@Seq_5330 and COX4 and COX13 and COX6 and COX5A and RIC1 and COX8 and COX7) or (yHMPu5000035286_Candida_azyma@Seq_3213 and Spathaspora_girioi@Seq_4891 and COX3 and COX9 and yHAB134_Kazachstania_turicensis@Seq_5330 and COX4 and COX13 and yHMPu5000034614_Saturnispora_silvae@Seq_1649 and COX5A and RIC1 and COX8 and COX7) or (yHMPu5000035286_Candida_azyma@Seq_3213 and Spathaspora_girioi@Seq_4891 and COX3 and COX9 and yHAB134_Kazachstania_turicensis@Seq_5330 and COX4 and COX13 and yHMPu5000034631_Martiniozyma_abiesophila@Seq_6996 and COX5A and RIC1 and COX8 and COX7) or (yHMPu5000035286_Candida_azyma@Seq_3213 and Spathaspora_girioi@Seq_5060 and COX3 and COX9 and CYC7 and COX4 and COX13 and COX6 and COX5A and RIC1 and COX8 and COX7) or (yHMPu5000035286_Candida_azyma@Seq_3213 and Spathaspora_girioi@Seq_5060 and COX3 and COX9 and CYC7 and COX4 and COX13 and yHMPu5000034614_Saturnispora_silvae@Seq_1649 and COX5A and RIC1 and COX8 and COX7) or (yHMPu5000035286_Candida_azyma@Seq_3213 and Spathaspora_girioi@Seq_5060 and COX3 and COX9 and CYC7 and COX4 and COX13 and yHMPu5000034631_Martiniozyma_abiesophila@Seq_6996 and COX5A and RIC1 and COX8 and COX7) or (yHMPu5000035286_Candida_azyma@Seq_3213 and Spathaspora_girioi@Seq_5060 and COX3 and COX9 and COX23 and COX20 and COX18 and YCR087C-A and COX11 and COX19) or (yHMPu5000035286_Candida_azyma@Seq_3213 and Spathaspora_girioi@Seq_5060 and COX3 and COX9 and COX23 and COX20 and COX18 and YCR087C-A and yHMPu5000034631_Martiniozyma_abiesophila@Seq_9324 and COX19) or (yHMPu5000035286_Candida_azyma@Seq_3213 and Spathaspora_girioi@Seq_5060 and COX3 and COX9 and yHAB134_Kazachstania_turicensis@Seq_5330 and COX4 and COX13 and COX6 and COX5A and RIC1 and COX8 and COX7) or (yHMPu5000035286_Candida_azyma@Seq_3213 and Spathaspora_girioi@Seq_5060 and COX3 and COX9 and yHAB134_Kazachstania_turicensis@Seq_5330 and COX4 and COX13 and yHMPu5000034614_Saturnispora_silvae@Seq_1649 and COX5A and RIC1 and COX8 and COX7) or (yHMPu5000035286_Candida_azyma@Seq_3213 and Spathaspora_girioi@Seq_5060 and COX3 and COX9 and yHAB134_Kazachstania_turicensis@Seq_5330 and COX4 and COX13 and yHMPu5000034631_Martiniozyma_abiesophila@Seq_6996 and COX5A and RIC1 and COX8 and COX7) or (yHMPu5000035286_Candida_azyma@Seq_3213 and yHMPu5000034635_Nadsonia_fulvescens@Seq_4348 and COX3 and COX9 and CYC7 and COX4 and COX13 and COX6 and COX5A and RIC1 and COX8 and COX7) or (yHMPu5000035286_Candida_azyma@Seq_3213 and yHMPu5000034635_Nadsonia_fulvescens@Seq_4348 and COX3 and COX9 and CYC7 and COX4 and COX13 and yHMPu5000034614_Saturnispora_silvae@Seq_1649 and COX5A and RIC1 and COX8 and COX7) or (yHMPu5000035286_Candida_azyma@Seq_3213 and yHMPu5000034635_Nadsonia_fulvescens@Seq_4348 and COX3 and COX9 and CYC7 and COX4 and COX13 and yHMPu5000034631_Martiniozyma_abiesophila@Seq_6996 and COX5A and RIC1 and COX8 and COX7) or (yHMPu5000035286_Candida_azyma@Seq_3213 and yHMPu5000034635_Nadsonia_fulvescens@Seq_4348 and COX3 and COX9 and COX23 and COX20 and COX18 and YCR087C-A and COX11 and COX19) or (yHMPu5000035286_Candida_azyma@Seq_3213 and yHMPu5000034635_Nadsonia_fulvescens@Seq_4348 and COX3 and COX9 and COX23 and COX20 and COX18 and YCR087C-A and yHMPu5000034631_Martiniozyma_abiesophila@Seq_9324 and COX19) or (yHMPu5000035286_Candida_azyma@Seq_3213 and yHMPu5000034635_Nadsonia_fulvescens@Seq_4348 and COX3 and COX9 and yHAB134_Kazachstania_turicensis@Seq_5330 and COX4 and COX13 and COX6 and COX5A and RIC1 and COX8 and COX7) or (yHMPu5000035286_Candida_azyma@Seq_3213 and yHMPu5000034635_Nadsonia_fulvescens@Seq_4348 and COX3 and COX9 and yHAB134_Kazachstania_turicensis@Seq_5330 and COX4 and COX13 and yHMPu5000034614_Saturnispora_silvae@Seq_1649 and COX5A and RIC1 and COX8 and COX7) or (yHMPu5000035286_Candida_azyma@Seq_3213 and yHMPu5000034635_Nadsonia_fulvescens@Seq_4348 and COX3 and COX9 and yHAB134_Kazachstania_turicensis@Seq_5330 and COX4 and COX13 and yHMPu5000034631_Martiniozyma_abiesophila@Seq_6996 and COX5A and RIC1 and COX8 and COX7) or (yHMPu5000035286_Candida_azyma@Seq_3213 and yHMPu5000034635_Nadsonia_fulvescens@Seq_5468 and COX3 and COX9 and CYC7 and COX4 and COX13 and COX6 and COX5A and RIC1 and COX8 and COX7) or (yHMPu5000035286_Candida_azyma@Seq_3213 and yHMPu5000034635_Nadsonia_fulvescens@Seq_5468 and COX3 and COX9 and CYC7 and COX4 and COX13 and yHMPu5000034614_Saturnispora_silvae@Seq_1649 and COX5A and RIC1 and COX8 and COX7) or (yHMPu5000035286_Candida_azyma@Seq_3213 and yHMPu5000034635_Nadsonia_fulvescens@Seq_5468 and COX3 and COX9 and CYC7 and COX4 and COX13 and yHMPu5000034631_Martiniozyma_abiesophila@Seq_6996 and COX5A and RIC1 and COX8 and COX7) or (yHMPu5000035286_Candida_azyma@Seq_3213 and yHMPu5000034635_Nadsonia_fulvescens@Seq_5468 and COX3 and COX9 and COX23 and COX20 and COX18 and YCR087C-A and COX11 and COX19) or (yHMPu5000035286_Candida_azyma@Seq_3213 and yHMPu5000034635_Nadsonia_fulvescens@Seq_5468 and COX3 and COX9 and COX23 and COX20 and COX18 and YCR087C-A and yHMPu5000034631_Martiniozyma_abiesophila@Seq_9324 and COX19) or (yHMPu5000035286_Candida_azyma@Seq_3213 and yHMPu5000034635_Nadsonia_fulvescens@Seq_5468 and COX3 and COX9 and yHAB134_Kazachstania_turicensis@Seq_5330 and COX4 and COX13 and COX6 and COX5A and RIC1 and COX8 and COX7) or (yHMPu5000035286_Candida_azyma@Seq_3213 and yHMPu5000034635_Nadsonia_fulvescens@Seq_5468 and COX3 and COX9 and yHAB134_Kazachstania_turicensis@Seq_5330 and COX4 and COX13 and yHMPu5000034614_Saturnispora_silvae@Seq_1649 and COX5A and RIC1 and COX8 and COX7) or (yHMPu5000035286_Candida_azyma@Seq_3213 and yHMPu5000034635_Nadsonia_fulvescens@Seq_5468 and COX3 and COX9 and yHAB134_Kazachstania_turicensis@Seq_5330 and COX4 and COX13 and yHMPu5000034631_Martiniozyma_abiesophila@Seq_6996 and COX5A and RIC1 and COX8 and COX7) or (yHMPu5000035286_Candida_azyma@Seq_3213 and yHMPu5000034635_Nadsonia_fulvescens@Seq_840 and COX3 and COX9 and CYC7 and COX4 and COX13 and COX6 and COX5A and RIC1 and COX8 and COX7) or (yHMPu5000035286_Candida_azyma@Seq_3213 and yHMPu5000034635_Nadsonia_fulvescens@Seq_840 and COX3 and COX9 and CYC7 and COX4 and COX13 and yHMPu5000034614_Saturnispora_silvae@Seq_1649 and COX5A and RIC1 and COX8 and COX7) or (yHMPu5000035286_Candida_azyma@Seq_3213 and yHMPu5000034635_Nadsonia_fulvescens@Seq_840 and COX3 and COX9 and CYC7 and COX4 and COX13 and yHMPu5000034631_Martiniozyma_abiesophila@Seq_6996 and COX5A and RIC1 and COX8 and COX7) or (yHMPu5000035286_Candida_azyma@Seq_3213 and yHMPu5000034635_Nadsonia_fulvescens@Seq_840 and COX3 and COX9 and COX23 and COX20 and COX18 and YCR087C-A and COX11 and COX19) or (yHMPu5000035286_Candida_azyma@Seq_3213 and yHMPu5000034635_Nadsonia_fulvescens@Seq_840 and COX3 and COX9 and COX23 and COX20 and COX18 and YCR087C-A and yHMPu5000034631_Martiniozyma_abiesophila@Seq_9324 and COX19) or (yHMPu5000035286_Candida_azyma@Seq_3213 and yHMPu5000034635_Nadsonia_fulvescens@Seq_840 and COX3 and COX9 and yHAB134_Kazachstania_turicensis@Seq_5330 and COX4 and COX13 and COX6 and COX5A and RIC1 and COX8 and COX7) or (yHMPu5000035286_Candida_azyma@Seq_3213 and yHMPu5000034635_Nadsonia_fulvescens@Seq_840 and COX3 and COX9 and yHAB134_Kazachstania_turicensis@Seq_5330 and COX4 and COX13 and yHMPu5000034614_Saturnispora_silvae@Seq_1649 and COX5A and RIC1 and COX8 and COX7) or (yHMPu5000035286_Candida_azyma@Seq_3213 and yHMPu5000034635_Nadsonia_fulvescens@Seq_840 and COX3 and COX9 and yHAB134_Kazachstania_turicensis@Seq_5330 and COX4 and COX13 and yHMPu5000034631_Martiniozyma_abiesophila@Seq_6996 and COX5A and RIC1 and COX8 and COX7) or (yHMPu5000035286_Candida_azyma@Seq_3213 and yHMPu5000034946_Ambrosiozyma_oregonensis@Seq_515 and COX3 and COX9 and CYC7 and COX4 and COX13 and COX6 and COX5A and RIC1 and COX8 and COX7) or (yHMPu5000035286_Candida_azyma@Seq_3213 and yHMPu5000034946_Ambrosiozyma_oregonensis@Seq_515 and COX3 and COX9 and CYC7 and COX4 and COX13 and yHMPu5000034614_Saturnispora_silvae@Seq_1649 and COX5A and RIC1 and COX8 and COX7) or (yHMPu5000035286_Candida_azyma@Seq_3213 and yHMPu5000034946_Ambrosiozyma_oregonensis@Seq_515 and COX3 and COX9 and CYC7 and COX4 and COX13 and yHMPu5000034631_Martiniozyma_abiesophila@Seq_6996 and COX5A and RIC1 and COX8 and COX7) or (yHMPu5000035286_Candida_azyma@Seq_3213 and yHMPu5000034946_Ambrosiozyma_oregonensis@Seq_515 and COX3 and COX9 and COX23 and COX20 and COX18 and YCR087C-A and COX11 and COX19) or (yHMPu5000035286_Candida_azyma@Seq_3213 and yHMPu5000034946_Ambrosiozyma_oregonensis@Seq_515 and COX3 and COX9 and COX23 and COX20 and COX18 and YCR087C-A and yHMPu5000034631_Martiniozyma_abiesophila@Seq_9324 and COX19) or (yHMPu5000035286_Candida_azyma@Seq_3213 and yHMPu5000034946_Ambrosiozyma_oregonensis@Seq_515 and COX3 and COX9 and yHAB134_Kazachstania_turicensis@Seq_5330 and COX4 and COX13 and COX6 and COX5A and RIC1 and COX8 and COX7) or (yHMPu5000035286_Candida_azyma@Seq_3213 and yHMPu5000034946_Ambrosiozyma_oregonensis@Seq_515 and COX3 and COX9 and yHAB134_Kazachstania_turicensis@Seq_5330 and COX4 and COX13 and yHMPu5000034614_Saturnispora_silvae@Seq_1649 and COX5A and RIC1 and COX8 and COX7) or (yHMPu5000035286_Candida_azyma@Seq_3213 and yHMPu5000034946_Ambrosiozyma_oregonensis@Seq_515 and COX3 and COX9 and yHAB134_Kazachstania_turicensis@Seq_5330 and COX4 and COX13 and yHMPu5000034631_Martiniozyma_abiesophila@Seq_6996 and COX5A and RIC1 and COX8 and COX7) or (yHMPu5000035286_Candida_azyma@Seq_3213 and yHMPu5000034947_Ambrosiozyma_philentoma@Seq_6097 and COX3 and COX9 and CYC7 and COX4 and COX13 and COX6 and COX5A and RIC1 and COX8 and COX7) or (yHMPu5000035286_Candida_azyma@Seq_3213 and yHMPu5000034947_Ambrosiozyma_philentoma@Seq_6097 and COX3 and COX9 and CYC7 and COX4 and COX13 and yHMPu5000034614_Saturnispora_silvae@Seq_1649 and COX5A and RIC1 and COX8 and COX7) or (yHMPu5000035286_Candida_azyma@Seq_3213 and yHMPu5000034947_Ambrosiozyma_philentoma@Seq_6097 and COX3 and COX9 and CYC7 and COX4 and COX13 and yHMPu5000034631_Martiniozyma_abiesophila@Seq_6996 and COX5A and RIC1 and COX8 and COX7) or (yHMPu5000035286_Candida_azyma@Seq_3213 and yHMPu5000034947_Ambrosiozyma_philentoma@Seq_6097 and COX3 and COX9 and COX23 and COX20 and COX18 and YCR087C-A and COX11 and COX19) or (yHMPu5000035286_Candida_azyma@Seq_3213 and yHMPu5000034947_Ambrosiozyma_philentoma@Seq_6097 and COX3 and COX9 and COX23 and COX20 and COX18 and YCR087C-A and yHMPu5000034631_Martiniozyma_abiesophila@Seq_9324 and COX19) or (yHMPu5000035286_Candida_azyma@Seq_3213 and yHMPu5000034947_Ambrosiozyma_philentoma@Seq_6097 and COX3 and COX9 and yHAB134_Kazachstania_turicensis@Seq_5330 and COX4 and COX13 and COX6 and COX5A and RIC1 and COX8 and COX7) or (yHMPu5000035286_Candida_azyma@Seq_3213 and yHMPu5000034947_Ambrosiozyma_philentoma@Seq_6097 and COX3 and COX9 and yHAB134_Kazachstania_turicensis@Seq_5330 and COX4 and COX13 and yHMPu5000034614_Saturnispora_silvae@Seq_1649 and COX5A and RIC1 and COX8 and COX7) or (yHMPu5000035286_Candida_azyma@Seq_3213 and yHMPu5000034947_Ambrosiozyma_philentoma@Seq_6097 and COX3 and COX9 and yHAB134_Kazachstania_turicensis@Seq_5330 and COX4 and COX13 and yHMPu5000034631_Martiniozyma_abiesophila@Seq_6996 and COX5A and RIC1 and COX8 and COX7) or (yHMPu5000035286_Candida_azyma@Seq_3213 and yHMPu5000035268_Wickerhamomyces_hampshirensis@Seq_433 and COX3 and COX9 and CYC7 and COX4 and COX13 and COX6 and COX5A and RIC1 and COX8 and COX7) or (yHMPu5000035286_Candida_azyma@Seq_3213 and yHMPu5000035268_Wickerhamomyces_hampshirensis@Seq_433 and COX3 and COX9 and CYC7 and COX4 and COX13 and yHMPu5000034614_Saturnispora_silvae@Seq_1649 and COX5A and RIC1 and COX8 and COX7) or (yHMPu5000035286_Candida_azyma@Seq_3213 and yHMPu5000035268_Wickerhamomyces_hampshirensis@Seq_433 and COX3 and COX9 and CYC7 and COX4 and COX13 and yHMPu5000034631_Martiniozyma_abiesophila@Seq_6996 and COX5A and RIC1 and COX8 and COX7) or (yHMPu5000035286_Candida_azyma@Seq_3213 and yHMPu5000035268_Wickerhamomyces_hampshirensis@Seq_433 and COX3 and COX9 and COX23 and COX20 and COX18 and